Carbohydrate-active enzymes of one genome, by CAZy family (locus or protein name [GenBank protein]).
Glycoside Hydrolases (GH) in 53 proteins; GlycosylTransferases (GT) in 20 proteins; Carbohydrate Esterases (CE) in 3 proteins; Auxiliary Activitys (AA) in 1 proteins; Carbohydrate-Binding Modules (CBM) in 10 proteins

GH1 (11): LMR479A_2900 (BglC) [CDM18112.1]; LMR479A_0332 (BglH) [CDM15554.1]; LMR479A_0940 (BglH) [CDM16162.1]; LMR479A_2910 (BglH) [CDM18122.1]; LMR479A_0382 (GmuD) [CDM15604.1]; LMR479A_0018 (BglH) [CDM15243.1]; LMR479A_0586 (GmuD) [CDM15808.1]; LMR479A_0279 (BglH) [CDM15501.1]; LMR479A_0758 (BglH) [CDM15980.1]; LMR479A_0290 (BglC) [CDM15512.1]; LMR479A_0321 (LacG) [CDM15543.1]
GH3 (2): LMR479A_2918 [CDM18130.1]; LMR479A_1833 (BglX) [CDM17052.1]
GH4 (2): LMR479A_0548 (LicH) [CDM15770.1]; LMR479A_0533 (LicH) [CDM15755.1]
GH13 (7): LMR479A_0193 (TreA) [CDM15418.1]; LMR479A_0274 (GtfA) [CDM15496.1]; LMR479A_1337 (TreA) [CDM16559.1]; LMR479A_2872 (YcjM) [CDM18084.1]; LMR479A_2978 (YcjM) [CDM18190.1]; LMR479A_0273 (MalL) [CDM15495.1]; LMR479A_0881 [CDM16103.1]
GH18 (1): LMR479A_1992 [CDM17208.1]
GH18+CBM5 (1): LMR479A_0113 [CDM15338.1]
GH23 (1): LMR479A_0735 [CDM15957.1]
GH31 (2): LMR479A_0191 [CDM15416.1]; LMR479A_0192 [CDM15417.1]
GH31+CBM35 (1): LMR479A_2571 [CDM17786.1]
GH31+CBM35+CBM35+CBM61 (1): LMR479A_2569 [CDM17784.1]
GH38 (5): LMR479A_2871 [CDM18083.1]; LMR479A_0439 [CDM15661.1]; LMR479A_2124 (MngB) [CDM17340.1]; LMR479A_0412 [CDM15634.1]; LMR479A_2125 [CDM17341.1]
GH65 (2): LMR479A_2232 (MdxK) [CDM17448.1]; LMR479A_2971 (YcjT) [CDM18183.1]
GH73 (6): LMR479A_1104 [CDM16326.1]; LMR479A_1236 (LytG) [CDM16458.1]; LMR479A_2726 [CDM17938.1]; LMR479A_1237 [CDM16459.1]; LMR479A_2316 [CDM17532.1]; LMR479A_p0013 (YddH) [CDM15146.1]
GH73+CBM50+CBM50+CBM50+CBM50 (1): LMR479A_2829 [CDM18041.1]
GH76 (1): LMR479A_0788 [CDM16010.1]
GH94 (1): LMR479A_1832 [CDM17051.1]
GH125 (2): LMR479A_0784 [CDM16006.1]; LMR479A_2123 [CDM17339.1]
GH126 (1): LMR479A_2022 [CDM17238.1]
GH130 (1): LMR479A_0883 [CDM16105.1]
GH140 (1): LMR479A_1063 [CDM16285.1]
GH170 (1): LMR479A_1822 [CDM17041.1]
GHnc (1): LMR479A_1311 [CDM16533.1]
GT2 (8): LMR479A_0706 [CDM15928.1]; LMR479A_0955 (YkcC) [CDM16177.1]; LMR479A_1108 [CDM16330.1]; LMR479A_0541 (YdaM) [CDM15763.1]; LMR479A_2678 [CDM17893.1]; LMR479A_0504 [CDM15726.1]; LMR479A_1119 [CDM16341.1]; LMR479A_1118 [CDM16340.1]
GT4 (2): LMR479A_2683 [CDM17898.1]; LMR479A_2682 [CDM17897.1]
GT26 (1): LMR479A_2647 [CDM17862.1]
GT28 (1): LMR479A_2147 (MurG) [CDM17363.1]
GT51 (2): LMR479A_2343 (PbpF) [CDM17559.1]; LMR479A_2001 (PonA) [CDM17217.1]
GT108 (1): LMR479A_0882 [CDM16104.1]
GT119 (5): LMR479A_1099 (FtsW) [CDM16321.1]; LMR479A_2825 (YlaO) [CDM18037.1]; LMR479A_2551 [CDM17766.1]; LMR479A_2824 [CDM18036.1]; LMR479A_2552 (RodA) [CDM17767.1]
CE4 (1): LMR479A_0425 [CDM15647.1]
CE9 (2): LMR479A_0980 (NagA) [CDM16202.1]; LMR479A_2219 [CDM17435.1]
AA10+CBM5+CBM5 (1): LMR479A_2592 [CDM17807.1]
CBM34+GH13 (1): LMR479A_2237 (MdxD) [CDM17453.1]
CBM50 (1): LMR479A_0901 [CDM16123.1]
CBM50+CBM50 (2): LMR479A_2648 (YocH) [CDM17863.1]; LMR479A_0594 (IaP) [CDM15816.1]

This is Listeria monocytogenes R479a.